Organism: Iodobacter fluviatilis. Proteins placed by automatic annotation (unreviewed entries).

Sub-pathway: dTMP from thymine
Step 1 of 2: thymidine phosphorylase (EC 2.4.2.4); pyrimidine-nucleoside phosphorylase (EC 2.4.2.2). Genes: deoA (C1H71_08050, A0A7G3G9R5)
  thymidine + phosphate = 2-deoxy-alpha-D-ribose 1-phosphate + thymine [RHEA:16037]

Pathway: dTMP biosynthesis via salvage pathway (pyrimidine metabolism) in Iodobacter fluviatilis.
